Organism: Pseudomonas deceptionensis. Proteins placed by automatic annotation (unreviewed entries).

Sub-pathway: iminoaspartate from L-aspartate (oxidase route)
Step 1 of 1: L-aspartate oxidase (EC 1.4.3.16). Genes: SAMN04489800_4480 (A0A0J6G5K1)
  L-aspartate + O2 = iminosuccinate + H2O2 [RHEA:25876]

Sub-pathway: nicotinate D-ribonucleotide from nicotinate
Step 1 of 1: nicotinate phosphoribosyltransferase (EC 6.3.4.21). Genes: pncB (SAMN04489800_0361, A0A0J6J6K9)
  5-phospho-alpha-D-ribose 1-diphosphate + nicotinate + ATP + H2O = nicotinate beta-D-ribonucleotide + ADP + phosphate + diphosphate [RHEA:36163]

Sub-pathway: quinolinate from iminoaspartate
Step 1 of 1: quinolinate synthase (EC 2.5.1.72). Genes: nadA (SAMN04489800_4245, A0A0J6GE70)
  iminosuccinate + dihydroxyacetone phosphate = quinolinate + phosphate + 2 H2O + H(+) [RHEA:25888]

Sub-pathway: nicotinate D-ribonucleotide from quinolinate
Step 1 of 1: nicotinate-nucleotide diphosphorylase (carboxylating) (EC 2.4.2.19). Genes: SAMN04489800_1593 (A0A0J6JDF9)
  nicotinate beta-D-ribonucleotide + CO2 + diphosphate = quinolinate + 5-phospho-alpha-D-ribose 1-diphosphate + 2 H(+) [RHEA:12733]

Sub-pathway: deamido-NAD(+) from nicotinate D-ribonucleotide
Step 1 of 1: nicotinate-nucleotide adenylyltransferase (EC 2.7.7.18). Genes: nadD (SAMN04489800_1426, A0A0J6GB53)
  nicotinate beta-D-ribonucleotide + ATP + H(+) = deamido-NAD(+) + diphosphate [RHEA:22860]

Sub-pathway: NAD(+) from deamido-NAD(+) (ammonia route)
Step 1 of 1: NAD(+) synthase (EC 6.3.1.5). Genes: nadE (SAMN04489800_0362, A0A0J6GAV8)
  deamido-NAD(+) + NH4(+) + ATP = AMP + diphosphate + NAD(+) + H(+) [RHEA:21188]

Pathway: NAD(+) biosynthesis (cofactor biosynthesis) in Pseudomonas deceptionensis.
